Organism: Carpinus fangiana
Source: MapMan bin assignment (PLAZA 5.0)

Genes assigned to this bin (1):
- Cfa013246

MapMan bin: Cell cycle organisation > cytokinesis > endoplasmic reticulum (ER) reorganisation > regulatory E3 ubiquitin protein ligase (LUNAPARK)
Identifier: 13.4.5.3
Parent bin: Cell cycle organisation > cytokinesis > endoplasmic reticulum (ER) reorganisation
